RNA processing > organelle machinery > RNA modification > C-to-U RNA editing > PPR-type RNA editing factor activities > RNA editing factor (CWM1)
Saccharum spontaneum, MapMan bin assignment (PLAZA 5.0)

Identifier: 16.11.3.3.4.61
Parent bin: RNA processing > organelle machinery > RNA modification > C-to-U RNA editing > PPR-type RNA editing factor activities

Genes assigned to this bin (5):
- Sspon.03G0023080-2B
- Sspon.03G0023080-4P
- Sspon.03G0023080-3C
- Sspon.03G0023080-1A
- Sspon.03G0023080-3P
